One subsystem of AGORA2 Coprococcus eutactus ERR1022346, a genome-scale metabolic model of Coprococcus eutactus ERR1022346, version 2.01: 24 reactions and 16 genes.

- (R)-2,3-Dihydroxy-3-methylpentanoate + Nicotinamide adenine dinucleotide phosphate <=> (R)-3-Hydroxy-3-methyl-2-oxopentanoate + proton + Nicotinamide adenine dinucleotide phosphate - reduced in the cytosol. (R)-2,3-Dihydroxy-3-methylpentanoate:NADP+ oxidoreductase (EC 1.1.1.86), encoded by ERR1022346.contigs.RAST.CDS.2330.
- (S)-2-Aceto-2-hydroxybutanoate <=> (R)-3-Hydroxy-3-methyl-2-oxopentanoate in the cytosol. (S)-2-Aceto-2-hydroxybutanoate isomerase (EC 1.1.1.86, 5.4.99.3), encoded by ERR1022346.contigs.RAST.CDS.2330.
- 2 isobutyryl-CoA(4-) + O2 => 2 2-Methylprop-2-enoyl-CoA + 2 Water in the cytosol. acyl-CoA dehydrogenase (Isobutiryl-CoA) (EC 1.3.8.1), encoded by ERR1022346.contigs.RAST.CDS.2394.
- (R)-2,3-Dihydroxy-3-methylbutanoate => 3-methyl-2-oxobutanoate + Water in the cytosol. dihydroxy-acid dehydratase (2,3-dihydroxy-3-methylbutanoate) (EC 4.2.1.9), encoded by ERR1022346.contigs.RAST.CDS.2624.
- 3-Carboxy-3-hydroxy-4-methylpentanoate + Coenzyme A + proton <=> 3-methyl-2-oxobutanoate + Acetyl-CoA + Water in the cytosol. 3-methyl-2-oxobutanoate synthase (EC 2.3.3.13, 4.1.3.12), encoded by ERR1022346.contigs.RAST.CDS.719.
- 2-Oxoglutarate + L-valine <=> 3-methyl-2-oxobutanoate + L-glutamate in the cytosol. Valine Transaminase (EC 2.6.1.42, 2.6.1.6), encoded by ERR1022346.contigs.RAST.CDS.435.
- 2-Oxoglutarate + L-isoleucine <=> 3-methyl-2-oxopentanoate + L-glutamate in the cytosol. Isoleucine Transaminase (EC 2.6.1.42), encoded by ERR1022346.contigs.RAST.CDS.435.
- 3-methyl-2-oxopentanoate + Coenzyme A + Nicotinamide adenine dinucleotide => 2-methylbutanoyl-CoA(4-) + Carbon dioxide + Nicotinamide adenine dinucleotide - reduced in the cytosol. 2-oxoisovalerate dehydrogenase (acylating; 3-methyl-2-oxopentanoate) (EC 1.2.1.25), no gene assigned.
- 2 2-methylbutanoyl-CoA(4-) + O2 => 2 2-methylcrotonoyl-CoA(4-) + 2 Water in the cytosol. (S)-2-methylbutanoyl-CoA:oxygen 2,3-oxidoreductase (EC 1.3.8.1), encoded by ERR1022346.contigs.RAST.CDS.2394.
- 2-Oxoglutarate + L-leucine <=> 4-methyl-2-oxopentanoate + L-glutamate in the cytosol. Leucine Transaminase (EC 2.6.1.42, 2.6.1.6, 2.6.1.67), encoded by ERR1022346.contigs.RAST.CDS.435.
- 4-methyl-2-oxopentanoate + Coenzyme A + Nicotinamide adenine dinucleotide <=> Carbon dioxide + Isovaleryl-CoA + Nicotinamide adenine dinucleotide - reduced in the cytosol. 2-oxoisovalerate dehydrogenase (acylating; 4-methyl-2-oxopentaoate) (EC 1.2.1.25), no gene assigned.
- (R)-2,3-Dihydroxy-3-methylpentanoate => 3-methyl-2-oxopentanoate + Water in the cytosol. Dihydroxy-acid dehydratase (2,3-dihydroxy-3-methylpentanoate) (EC 4.2.1.9), encoded by ERR1022346.contigs.RAST.CDS.2624.
- 3-hydroxy-2-methylpropanoate + Nicotinamide adenine dinucleotide => 2-methyl-3-oxopropanoate + proton + Nicotinamide adenine dinucleotide - reduced in the cytosol. 3 hydroxyisobutyrate dehydrogenase (EC 1.1.1.31), encoded by ERR1022346.contigs.RAST.CDS.2395.
- 3-Carboxy-2-hydroxy-4-methylpentanoate + Nicotinamide adenine dinucleotide <=> 3-Carboxy-4-methyl-2-oxopentanoate + proton + Nicotinamide adenine dinucleotide - reduced in the cytosol. 3-isopropylmalate dehydrogenase (EC 1.1.1.85), encoded by ERR1022346.contigs.RAST.CDS.2625.
- 3-Carboxy-2-hydroxy-4-methylpentanoate <=> 2-Isopropylmaleate + Water in the cytosol. 3-isopropylmalate dehydratase (EC 4.2.1.33), encoded by ERR1022346.contigs.RAST.CDS.2626 or ERR1022346.contigs.RAST.CDS.2627 or (ERR1022346.contigs.RAST.CDS.2626 and ERR1022346.contigs.RAST.CDS.2627).
- 2-Isopropylmaleate + Water <=> 3-Carboxy-3-hydroxy-4-methylpentanoate in the cytosol. 2-isopropylmalate hydratase (EC 4.2.1.33), encoded by ERR1022346.contigs.RAST.CDS.2626 or ERR1022346.contigs.RAST.CDS.2627 or (ERR1022346.contigs.RAST.CDS.2626 and ERR1022346.contigs.RAST.CDS.2627).
- (R)-2,3-Dihydroxy-3-methylbutanoate + Nicotinamide adenine dinucleotide phosphate <=> (S)-2-Acetolactate + proton + Nicotinamide adenine dinucleotide phosphate - reduced in the cytosol. ketol-acid reductoisomerase (2,3-dihydroxy-3-methylbutanoate) (EC 1.1.1.86), encoded by ERR1022346.contigs.RAST.CDS.2330.
- (S)-2-Acetolactate + Thiamine diphosphate <=> Hydroxy ethyl Thiamin diphosphate + Pyruvate in the cytosol. 2-Acetolactate pyruvate-lyase (carboxylating) (EC 2.2.1.6), encoded by (ERR1022346.contigs.RAST.CDS.2343 or ERR1022346.contigs.RAST.CDS.2623) and (ERR1022346.contigs.RAST.CDS.2331 or ERR1022346.contigs.RAST.CDS.2342).
- 2-Oxobutanoate + Hydroxy ethyl Thiamin diphosphate <=> (S)-2-Aceto-2-hydroxybutanoate + Thiamine diphosphate in the cytosol. (S)-2-Aceto-2-hydroxybutanoate pyruvate-lyase (carboxylating) (EC 2.2.1.6), encoded by (ERR1022346.contigs.RAST.CDS.2623 or ERR1022346.contigs.RAST.CDS.2343) and (ERR1022346.contigs.RAST.CDS.2342 or ERR1022346.contigs.RAST.CDS.2331).
- proton + Pyruvate + Thiamine diphosphate => Carbon dioxide + Hydroxy ethyl Thiamin diphosphate in the cytosol. pyruvatethiamin diphosphate acetaldehydetransferase (EC 2.2.1.6), encoded by (ERR1022346.contigs.RAST.CDS.2342 or ERR1022346.contigs.RAST.CDS.2331) and (ERR1022346.contigs.RAST.CDS.2623 or ERR1022346.contigs.RAST.CDS.2343).
- (S)-2-Acetolactate <=> 2-Oxo-3-hydroxyisovalerate in the cytosol. (S)-2-Acetolactate isomerase (EC 5.4.99.3, 1.1.1.86), encoded by ERR1022346.contigs.RAST.CDS.2330.
- (R)-2,3-Dihydroxy-3-methylbutanoate + Nicotinamide adenine dinucleotide phosphate <=> 2-Oxo-3-hydroxyisovalerate + proton + Nicotinamide adenine dinucleotide phosphate - reduced in the cytosol. ketol-acid reductoisomerase (2,3-dihydroxy-3-methylbutanoate) (EC 1.1.1.86), encoded by ERR1022346.contigs.RAST.CDS.2330.
- 2-methylacetoacetyl-CoA(4-) + Coenzyme A => Acetyl-CoA + Propanoyl-CoA in the cytosol. 2-Methylacetyl-CoA thiolase (EC 2.3.1.16), encoded by ERR1022346.contigs.RAST.CDS.2397.
- proton + (S)-methylmalonyl-CoA(5-) => Carbon dioxide + Propanoyl-CoA in the cytosol. Methylmalonyl Coenzyme A Decarboxylase (EC 4.1.1.9), encoded by ERR1022346.contigs.RAST.CDS.1408 or ERR1022346.contigs.RAST.CDS.1407.

Subsystem: Valine, leucine, and isoleucine metabolism